A KEGG organism pathway
Organism: Edwardsiella ictaluri (Prokaryotes > Bacteria > Enterobacteria > Edwardsiella)
Genes are placed on KEGG's reference pathway by orthology. The organism may not use every step.

Reactions
  Daidzin => Daidzein. Daidzin + H2O <=> Daidzein + beta-D-Glucose (R13051, EC 3.2.1.21). Catalysed by beta-glucosidase: NT01EI_2665, NT01EI_3243.
  Genistin => Genistein. Genistin + H2O <=> Genistein + beta-D-Glucose (R13052, EC 3.2.1.21). Catalysed by beta-glucosidase: NT01EI_2665, NT01EI_3243.
  Isoquercitrin => Quercetin. Isoquercitrin + H2O <=> Quercetin + beta-D-Glucose (R13065, EC 3.2.1.21). Catalysed by beta-glucosidase: NT01EI_2665, NT01EI_3243.
  Naringenin 7-O-beta-D-glucoside => Naringenin. Naringenin 7-O-beta-D-glucoside + H2O <=> Naringenin + beta-D-Glucose (R13081, EC 3.2.1.21). Catalysed by beta-glucosidase: NT01EI_2665, NT01EI_3243.

This pathway is Degradation of flavonoids - Edwardsiella ictaluri.
KEGG pathway eic00946
Class: Metabolism > Biosynthesis of other secondary metabolites
